Organism: Mesobacillus selenatarsenatis SF-1. Proteins placed by automatic annotation (unreviewed entries).

Sub-pathway: CDP-diacylglycerol from sn-glycerol 3-phosphate
Step 3 of 3: phosphatidate cytidylyltransferase (EC 2.7.7.41). Genes: SAMD00020551_3729 (A0A0A8X966)
  a 1,2-diacyl-sn-glycero-3-phosphate + CTP + H(+) = a CDP-1,2-diacyl-sn-glycerol + diphosphate [RHEA:16229]

Pathway: CDP-diacylglycerol biosynthesis (phospholipid metabolism) in Mesobacillus selenatarsenatis SF-1.
